MapMan bin: Nucleotide metabolism > purines > GMP biosynthesis > AMP deaminase activities > membrane-associated AMP deaminase (FAC1)
Species: Zea mays
Database: MapMan bin assignment (MapMan store resource 537)
Identifier: 6.1.2.1.1
Parent bin: Nucleotide metabolism > purines > GMP biosynthesis > AMP deaminase activities

Genes assigned to this bin (2):
- LOC100382006 (uncharacterized LOC100382006)
- LOC100275036 (AMP deaminase)
